One subsystem of Gut microbiome atlas model msp_1228, a genome-scale metabolic model of unclassified Clostridiales 1 (metagenomic species pangenome msp_1228): 39 reactions.
The model file names no subsystems; reactions are grouped by the subsystem or pathway that their identifiers have in BiGG, VMH, KEGG or MetaCyc, so a group may be only a fragment of its pathway.

- H2O + CMP => Phosphate + H+ + Cytidine in the cytosol. Cytidine-5'-monophosphate phosphohydrolase (EC 3.1.3.5, 3.1.3.5), no gene assigned.
- ATP + Cytidine => ADP + CMP in the cytosol. ATP:cytidine 5'-phosphotransferase (EC 2.7.1.48), no gene assigned.
- UTP + Cytidine => UDP + CMP in the cytosol. UTP:cytidine 5'-phosphotransferase (EC 2.7.1.48), no gene assigned.
- GTP + Cytidine => GDP + CMP in the cytosol. GTP:cytidine 5'-phosphotransferase (EC 2.7.1.48), no gene assigned.
- ITP + Cytidine => CMP + IDP in the cytosol. ITP:cytidine 5'-phosphotransferase (EC 2.7.1.48), no gene assigned.
- H2O + H+ + Cytidine => NH3 + Uridine in the cytosol. Cytidine aminohydrolase (EC 3.5.4.5), no gene assigned.
- ATP + Uridine => ADP + UMP in the cytosol. ATP:uridine 5'-phosphotransferase (EC 2.7.1.48), no gene assigned.
- ATP + UMP <=> ADP + UDP in the cytosol. ATP:nucleoside-phosphate phosphotransferase (EC 2.7.4.4, 2.7.4.14, 2.7.4.22, 2.7.4.-), no gene assigned.
- H2O + UMP => Phosphate + H+ + Uridine in the cytosol. Uridine 5'-monophosphate phosphohydrolase (EC 3.1.3.5, 3.1.3.5), no gene assigned.
- UTP + Uridine => UDP + UMP in the cytosol. UTP:uridine 5'-phosphotransferase (EC 2.7.1.48), no gene assigned.
- GTP + Uridine => GDP + UMP in the cytosol. GTP:uridine 5'-phosphotransferase (EC 2.7.1.48), no gene assigned.
- ITP + Uridine => IDP + UMP in the cytosol. ITP:uridine 5'-phosphotransferase (EC 2.7.1.48), no gene assigned.
- Phosphate + H+ + Uridine <=> Uracil + Ribose 1-phosphate in the cytosol. Uridine:orthophosphate ribosyltransferase (EC 2.4.2.2, 2.4.2.3), no gene assigned.
- Uracil + PRPP => PPi + UMP in the cytosol. UMP:pyrophosphate phosphoribosyltransferase (EC 2.4.2.9), no gene assigned.
- Uracil + ribose-5-phosphate => H2O + Pseudouridine 5'-phosphate in the cytosol. Uracil hydro-lyase (adding D-ribose 5-phosphate) (EC 4.2.1.70), no gene assigned.
- Phosphate + H+ + Deoxyuridine <=> Uracil + deoxyribose-1-phosphate in the cytosol. deoxyuridine:orthophosphate 2-deoxy-D-ribosyltransferase (EC 2.4.2.1, 2.4.2.4, 2.4.2.23, 2.4.2.2), no gene assigned.
- Phosphate + H+ + Thymidine <=> Thymine + deoxyribose-1-phosphate in the cytosol. Thymidine:orthophosphate deoxyribosyltransferase (EC 2.4.2.4), no gene assigned.
- Phosphate + H+ + Cytidine <=> Cytosine + Ribose 1-phosphate in the cytosol. Cytidine:orthophosphate alpha-D-ribosyltransferase (EC 2.4.2.2), no gene assigned.
- dGTP + Uridine => UMP + dGDP in the cytosol. dGTP:uridine 5'-phosphotransferase (EC 2.7.1.48), no gene assigned.
- Uridine + dUTP => UMP + dUDP in the cytosol. dUTP:uridine 5'-phosphotransferase (EC 2.7.1.48), no gene assigned.
- ATP + dUMP <=> ADP + dUDP in the cytosol. ATP:dTMP phosphotransferase (EC 2.7.4.4, 2.7.4.9), no gene assigned.
- dGTP + Cytidine => CMP + dGDP in the cytosol. dGTP:cytidine 5'-phosphotransferase (EC 2.7.1.48), no gene assigned.
- dUTP + Cytidine => CMP + dUDP in the cytosol. dUTP:cytidine 5'-phosphotransferase (EC 2.7.1.48), no gene assigned.
- ATP + CMP <=> ADP + CDP in the cytosol. ATP:CMP phosphotransferase (EC 2.7.4.14), no gene assigned.
- ATP + NH3 + UTP <=> ADP + Phosphate + CTP + 2 H+ in the cytosol. UTP:ammonia ligase(ADP-forming) (EC 6.3.4.2), no gene assigned.
- H2O + ATP + L-Glutamine + UTP => ADP + Phosphate + L-Glutamate + CTP + 2 H+ in the cytosol. UTP:ammonia ligase(ADP-forming) (EC 6.3.4.2), no gene assigned.
- H2O + 2 ATP + L-Glutamine + H2CO3 => 2 ADP + Phosphate + L-Glutamate + H+ + Carbamoylphosphate in the cytosol. Carbon-dioxide:L-glutamine amido-ligase (ADP-forming, (EC 6.3.5.5), no gene assigned.
- L-Aspartate + Carbamoylphosphate => Phosphate + 2 H+ + N-Carbamoyl-L-aspartate in the cytosol. Carbamoyl-phosphate:L-aspartate carbamoyltransferase (EC 2.1.3.2), no gene assigned.
- ATP + dTMP <=> ADP + dTDP in the cytosol. ATP:dTMP phosphotransferase (EC 2.7.4.12, 2.7.4.9), no gene assigned.
- H2O + H+ + Deoxycytidine => NH3 + Deoxyuridine in the cytosol. Deoxycytidine aminohydrolase (EC 3.5.4.14, 3.5.4.5), no gene assigned.
- ATP + Deoxyuridine => ADP + dUMP in the cytosol. ATP:deoxyuridine 5'-phosphotransferase (EC 2.7.1.21), no gene assigned.
- H2O + dUMP => Phosphate + H+ + Deoxyuridine in the cytosol. 5'-nucleotidase (dUMP) (EC 3.1.3.5, 3.1.3.5), no gene assigned.
- H2O + 2',3'-Cyclic UMP => 3'-UMP in the cytosol. 2',3'-Cyclic UMP 3'-nucleotidohydrolase (EC 3.1.4.16), no gene assigned.
- H2O + 3'-UMP => Phosphate + H+ + Uridine in the cytosol. Uridine 3'-monophosphate phosphohydrolase (EC 3.1.3.6), no gene assigned.
- H2O + 2',3'-Cyclic CMP => 3'-CMP in the cytosol. 2',3'-Cyclic CMP 3'-nucleotidohydrolase (EC 3.1.4.16), no gene assigned.
- H2O + 3'-CMP => Phosphate + H+ + Cytidine in the cytosol. Cytidine 3'-phosphate phosphohydrolase (EC 3.1.3.6), no gene assigned.
- UTP + trdrd => H2O + dUTP + trdox in the cytosol. Ribonucleotide reductase: UTP (EC 1.17.4.2), no gene assigned.
- H2O + dUTP => PPi + dUMP in the cytosol. dUTP nucleotidohydrolase (EC 3.6.1.19, 3.6.1.23), no gene assigned.
- NADP + trdrd => NADPH + H+ + trdox in the cytosol. TRDR (EC 1.6.4.5, 1.8.1.9), no gene assigned.

Subsystem: Pyrimidine metabolism